Organism: Triticum dicoccoides
Source: MapMan bin assignment (PLAZA 5.0)

Genes assigned to this bin (2):
- LOC119318421 (mRNA-decapping enzyme subunit 2-like)
- LOC119323991 (mRNA-decapping enzyme subunit 2-like)

MapMan bin: RNA processing > RNA surveillance > mRNA deadenylation-dependent decay > mRNA decapping complex > hydrolase component DCP2
Identifier: 16.4.2.2.2
Parent bin: RNA processing > RNA surveillance > mRNA deadenylation-dependent decay > mRNA decapping complex
